A KEGG organism pathway
Organism: Novilysobacter ciconiae (Prokaryotes > Bacteria > other Gammaproteobacteria > Novilysobacter)
Projected from a reference pathway through KEGG orthologs, so not all of it need apply to this organism.
Only part of this genome's gene assignments is listed here.

Reactions
* 2-Hydroxy-5-methyl-cis,cis-muconic semialdehyde => 2-Hydroxy-5-methyl-cis,cis-muconate. 2-Hydroxy-5-methyl-cis,cis-muconic semialdehyde + NAD+ + H2O <=> 2-Hydroxy-5-methyl-cis,cis-muconate + NADH + H+ (R05353, EC 1.2.1.85). Catalysed by aminomuconate-semialdehyde/2-hydroxymuconate-6-semialdehyde dehydrogenase: INQ41_07790.

This pathway is Xylene degradation - Novilysobacter ciconiae.
KEGG pathway lcic00622
Class: Metabolism > Xenobiotics biodegradation and metabolism
